Sulfur metabolism in unclassified Muribaculaceae (metagenomic species pangenome msp_0531)
Subsystem of Gut microbiome atlas model msp_0531, a genome-scale metabolic model of unclassified Muribaculaceae (metagenomic species pangenome msp_0531). It holds 3 reactions.
The model file names no subsystems; reactions are grouped by the subsystem or pathway that their identifiers have in BiGG, VMH, KEGG or MetaCyc, so a group may be only a fragment of its pathway.

1. 3'-Phospho-5'-adenylyl sulfate 3'(2')-phosphohydrolase, EC 3.1.3.7
   H2O + 3-phosphoadenylylsulfate -> Phosphate + H+ + APS  (cytosol)

2. Sulfur:oxygen oxidoreductase, EC 1.13.11.18
   H2O + O2 + S -> H+ + Sulfite  (cytosol)

3. hydrogen-sulfide:NADP+ oxidoreductase, EC 1.8.1.2, 1.8.2.2
   3 NADPH + 4 H+ + Sulfite -> 3 H2O + 3 NADP + H2S  (cytosol)